Glycolate biosynthesis in Roseivivax lentus

Class: Organic acid metabolism. Proteins placed by automatic annotation (unreviewed entries).

Sub-pathway: glycolate from 2-phosphoglycolate
Step 1 of 1: phosphoglycolate phosphatase (EC 3.1.3.18). Genes: SAMN05421759_10246 (A0A1N7KT94)
  2-phosphoglycolate + H2O = glycolate + phosphate [RHEA:14369]
